Tryptophan metabolism in Helicobacter winghamensis ATCC BAA 430
Subsystem of AGORA2 Helicobacter winghamensis ATCC BAA 430, a genome-scale metabolic model of Helicobacter winghamensis ATCC BAA 430, version 2.01. It holds 9 reactions and 13 genes.
Reactions are grouped by the subsystem they have in other AGORA2 strains.

1. anthranilate synthase, EC 4.1.3.27
   chorismate + L-glutamine => anthranilate + L-glutamate + H+ + Pyruvate  (cytoplasm)
   Genes: 556267.4.1402_1.peg or 556267.4.1403_2_5.peg

2. anthranilate phosphoribosyltransferase, EC 2.4.2.18
   anthranilate + 5-Phospho-alpha-D-ribose 1-diphosphate => Diphosphate + N-(5-Phospho-D-ribosyl)anthranilate  (cytoplasm)
   Genes: 556267.4.1403_2_5.peg

3. phosphoribosylanthranilate isomerase, EC 5.3.1.24
   N-(5-Phospho-D-ribosyl)anthranilate <=> 1-(2-Carboxyphenylamino)-1-deoxy-D-ribulose 5-phosphate  (cytoplasm)
   Genes: 556267.4.1404_9_6.peg

4. indole-3-glycerol-phosphate synthase, EC 4.1.1.48
   1-(2-Carboxyphenylamino)-1-deoxy-D-ribulose 5-phosphate + H+ => C-(3-Indolyl)-glycerol 3-phosphate + CO2 + H2O  (cytoplasm)
   Genes: 556267.4.1404_9_6.peg or 556267.4.16_9.peg

5. tryptophan synthase (indoleglycerol phosphate), EC 4.2.1.20
   C-(3-Indolyl)-glycerol 3-phosphate + L-serine => Glyceraldehyde 3-phosphate + H2O + L-tryptophan  (cytoplasm)
   Genes: 556267.4.1399_10.peg or 556267.4.1400_11.peg or 556267.4.732_12.peg

6. tryptophan transaminase, EC 2.6.1.27
   2-Oxoglutarate + L-tryptophan <=> L-glutamate + Indolepyruvate  (cytoplasm)
   Genes: 556267.4.peg.224

7. tryptophan synthase (indoleglycerol phosphate), EC 4.1.2.8, 4.2.1.20
   C-(3-Indolyl)-glycerol 3-phosphate => Glyceraldehyde 3-phosphate + Indole  (cytoplasm)
   Genes: (556267.4.peg.1399 and 556267.4.peg.1400) or 556267.4.peg.732

8. tryptophan synthase (indole), EC 4.2.1.122, 4.2.1.20
   Indole + L-serine => H2O + L-tryptophan  (cytoplasm)
   Genes: (556267.4.peg.1399 and 556267.4.peg.1400) or 556267.4.peg.732

9. anthranilate synthase 2, EC 4.1.3.27
   chorismate + Ammonium => anthranilate + H2O + H+ + Pyruvate  (cytoplasm)
   Genes: 556267.4.peg.1402 and 556267.4.peg.1403